Pathway: Starch and sucrose metabolism - Corynebacterium ulcerans 809
KEGG pathway cuc00500
Organism: Corynebacterium ulcerans 809 (Prokaryotes > Bacteria > Actinomycetota > Corynebacterium)
Genes are placed on KEGG's reference pathway by orthology. The organism may not use every step.
Class: Metabolism > Carbohydrate metabolism

Glycogen degradation, glycogen => glucose-6P (module M00855, complete in this genome)
Step 1: Starch => D-Glucose 1-phosphate. Starch + Orthophosphate <=> Amylose + D-Glucose 1-phosphate (R02111, EC 2.4.1.1). Catalysed by glycogen phosphorylase: glgP (CULC809_01450); 4-alpha-glucanotransferase: malQ (CULC809_01617); pullulanase: CULC809_00746.
Step 2: D-Glucose 1-phosphate <=> D-Glucose 6-phosphate (R08639, EC 5.4.2.2). Catalysed by phosphoglucomutase: pgm (CULC809_01760).

Trehalose biosynthesis, D-glucose-1P => trehalose (module M00565, partly present)
Step 1: D-Glucose 1-phosphate => ADP-glucose. ATP + D-Glucose 1-phosphate <=> Diphosphate + ADP-glucose (R00948, EC 2.7.7.27). Catalysed by glucose-1-phosphate adenylyltransferase: glgC (CULC809_00835).
Step 2: ADP-glucose => Amylose. Reaction R02421. No gene is listed for this step.
Step 3: Amylose <=> Starch (R02110, EC 2.4.1.18). Catalysed by 1,4-alpha-glucan branching enzyme: glgB (CULC809_00903).
Step 4: Starch => Maltodextrin. Starch + n H2O <=> (n+1) Maltodextrin (R11261, EC 3.2.1.68). Catalysed by isoamylase: CULC809_01470.
Step 5: Maltodextrin <=> 1-alpha-D-[(1->4)-alpha-D-Glucosyl](n-1)-alpha-D-glucopyranoside. Reaction R01824. No gene is listed for this step.
Step 6: 1-alpha-D-[(1->4)-alpha-D-Glucosyl](n-1)-alpha-D-glucopyranoside => alpha,alpha-Trehalose. Reaction R11256. No gene is listed for this step.

Further reactions
D-Glucose 1-phosphate => UDP-glucose. UTP + D-Glucose 1-phosphate <=> Diphosphate + UDP-glucose (R00289, EC 2.7.7.9). Catalysed by UTP--glucose-1-phosphate uridylyltransferase: galU (CULC809_00711).
D-Glucose => D-Glucose 6-phosphate. ATP + D-Glucose <=> ADP + D-Glucose 6-phosphate (R00299, EC 2.7.1.2). Catalysed by glucokinase: glk (CULC809_01519), nagK (CULC809_02143).
D-Glucose 6-phosphate <=> D-Fructose 6-phosphate (R00771, EC 5.3.1.9). Catalysed by glucose-6-phosphate isomerase: pgi (CULC809_00682).
UDP-glucose + D-Glucose 6-phosphate => alpha,alpha'-Trehalose 6-phosphate. UDP-glucose + alpha-D-Glucose 6-phosphate <=> UDP + alpha,alpha'-Trehalose 6-phosphate (R02737, EC 2.4.1.15). Catalysed by trehalose 6-phosphate synthase: otsA (CULC809_01825).
alpha,alpha'-Trehalose 6-phosphate => alpha,alpha-Trehalose. alpha,alpha'-Trehalose 6-phosphate + H2O <=> alpha,alpha-Trehalose + Orthophosphate (R02778, EC 3.1.3.12). Catalysed by trehalose 6-phosphate phosphatase: otsB (CULC809_01827).
alpha,alpha-Trehalose => alpha,alpha'-Trehalose 6-phosphate. alpha,alpha-Trehalose + Protein N(pi)-phospho-L-histidine <=> alpha,alpha'-Trehalose 6-phosphate + Protein histidine (R02780, EC 2.7.1.201). Catalysed by sugar PTS system EIIA component: nagE2 (CULC809_00172).
D-Glucose 1-phosphate + ADP-glucose => alpha-Maltose 1-phosphate. ADP-glucose + D-Glucose 1-phosphate <=> ADP + alpha-Maltose 1-phosphate (R11530, EC 2.4.1.342). Catalysed by alpha-maltose-1-phosphate synthase: CULC809_00834.
alpha-Maltose 1-phosphate => Amylose. alpha-Maltose 1-phosphate + Amylose(n) <=> Orthophosphate + Amylose(n+2) (R09994, EC 2.4.99.16). Catalysed by starch synthase (maltosyl-transferring): glgE (CULC809_00904).
Maltose => Maltose 6'-phosphate. Protein N(pi)-phospho-L-histidine + Maltose <=> Protein histidine + Maltose 6'-phosphate (R04111, EC 2.7.1.208). Catalysed by sugar PTS system EIIA component: nagE2.
Maltose => D-Glucose + Amylose. Amylose + n D-Glucose <=> n Maltose (R05196, EC 2.4.1.25). Catalysed by 4-alpha-glucanotransferase: malQ.
Sucrose => D-Glucose + D-Fructose. Sucrose + H2O <=> D-Fructose + D-Glucose (R00801, EC 3.2.1.26). Catalysed by beta-fructofuranosidase: CULC809_00832.
Sucrose 6-phosphate => D-Fructose + D-Glucose 6-phosphate. Sucrose 6-phosphate + H2O <=> D-Fructose + D-Glucose 6-phosphate (R03921, EC 3.2.1.26). Catalysed by beta-fructofuranosidase: CULC809_00832.

Modules complete in this genome
Glycogen degradation, glycogen => glucose-6P (M00855)
